# RNA processing > RNA modification > mRNA methylation > N6-methyladenosine demethylation

Organism: Helianthus annuus
Source: MapMan bin assignment (PLAZA 5.0)

RNA processing > RNA modification > mRNA methylation > N6-methyladenosine demethylation > demethylase (ALKBH9) (2):
HanXRQChr10g0290621, HanXRQChr16g0531291

RNA processing > RNA modification > mRNA methylation > N6-methyladenosine demethylation > demethylase (ALKBH10) (4):
- HanXRQChr01g0003241
- HanXRQChr04g0117991
- HanXRQChr14g0431001
- HanXRQChr15g0470821

Identifier: 16.5.8.3
Parent bin: RNA processing > RNA modification > mRNA methylation
Child terms with annotated genes: RNA processing > RNA modification > mRNA methylation > N6-methyladenosine demethylation > demethylase (ALKBH9) (2); RNA processing > RNA modification > mRNA methylation > N6-methyladenosine demethylation > demethylase (ALKBH10) (4)
